L-tryptophan degradation via kynurenine pathway in Paenibacillus cremeus

Class: Amino-acid degradation. Proteins placed by automatic annotation (unreviewed entries).

Sub-pathway: L-kynurenine from L-tryptophan
Step 1 of 2: tryptophan 2,3-dioxygenase (EC 1.13.11.11). Genes: kynA (FPZ49_30515, A0A559JZU4)
  L-tryptophan + O2 = N-formyl-L-kynurenine [RHEA:24536]
Step 2 of 2: arylformamidase (EC 3.5.1.9). Genes: kynB (FPZ49_30510, A0A559JZX9)
  N-formyl-L-kynurenine + H2O = L-kynurenine + formate + H(+) [RHEA:13009]
